Threonine biosynthesis in Sebaldella termitidis ATCC 33386

Genome GCF_000024405.1 (Fusobacteriota); 3 of 3 orthologous groups present.

- ThrB, Homoserine kinase (COG0083; EC 2.7.1.39): STERM_RS13255 (WP_012862137.1, 300 aa)
  L-homoserine + ATP = O-phospho-L-homoserine + ADP + H(+)
- SrkA, Homoserine kinase (COG2334; EC 2.7.1.39): STERM_RS12590 (WP_012862010.1, 333 aa)
  L-homoserine + ATP = O-phospho-L-homoserine + ADP + H(+)
- ThrC, Threonine synthase (COG0498; EC 4.2.3.1): STERM_RS11145 (WP_012861716.1, 497 aa)
  O-phospho-L-homoserine + H2O = L-threonine + phosphate
